# Solute transport > carrier-mediated transport > DMT superfamily > solute transporter (NIPA)

Organism: Eragrostis curvula
Source: MapMan bin assignment (PLAZA 5.0)

Genes assigned to this bin (11):
EJB05_17277, EJB05_18211, EJB05_18274, EJB05_21503, EJB05_21610, EJB05_28824, EJB05_35603, EJB05_35650, EJB05_36846, EJB05_40950, EJB05_57248

Identifier: 24.2.1.4
Parent bin: Solute transport > carrier-mediated transport > DMT superfamily
